Coenzyme A biosynthesis in Vibrio galatheae

Class: Cofactor biosynthesis. Proteins placed by automatic annotation (unreviewed entries).

Sub-pathway: CoA from (R)-pantothenate
Step 1 of 5: pantothenate kinase (EC 2.7.1.33). Genes: coaA (TW81_12710, A0A0F4NHT4)
  (R)-pantothenate + ATP = (R)-4'-phosphopantothenate + ADP + H(+) [RHEA:16373]
Step 3 of 5: phosphopantothenoylcysteine decarboxylase (EC 4.1.1.36); phosphopantothenate--cysteine ligase (CTP) (EC 6.3.2.5). Genes: coaBC (TW81_04810, A0A0F4NLR9)
  N-[(R)-4-phosphopantothenoyl]-L-cysteine + H(+) = (R)-4'-phosphopantetheine + CO2 [RHEA:16793]
  (R)-4'-phosphopantothenate + L-cysteine + CTP = N-[(R)-4-phosphopantothenoyl]-L-cysteine + CMP + diphosphate + H(+) [RHEA:19397]
Step 4 of 5: pantetheine-phosphate adenylyltransferase (EC 2.7.7.3). Genes: coaD (TW81_04840, A0A0F4NM95)
  (R)-4'-phosphopantetheine + ATP + H(+) = 3'-dephospho-CoA + diphosphate [RHEA:19801]
Step 5 of 5: dephospho-CoA kinase (EC 2.7.1.24). Genes: coaE (TW81_07500, A0A0F4NK91)
  3'-dephospho-CoA + ATP = ADP + CoA + H(+) [RHEA:18245]
